Organism: Lonicera japonica
Source: MapMan bin assignment (PLAZA 5.0)

Genes assigned to this bin (1):
- Lj3C1008T11

MapMan bin: Protein biosynthesis > ribosome biogenesis > small ribosomal subunit (SSU) > SSU processome > pre-40S ribosomal subunit nuclear assembly > UtpB module > assembly factor (UTP12)
Identifier: 17.1.3.2.1.3.3
Parent bin: Protein biosynthesis > ribosome biogenesis > small ribosomal subunit (SSU) > SSU processome > pre-40S ribosomal subunit nuclear assembly > UtpB module
